Pathway: Thiamine metabolism - Dolichospermum flos-aquae
KEGG pathway dfs00730
Organism: Dolichospermum flos-aquae (Prokaryotes > Bacteria > Cyanobacteriota > Dolichospermum)
Genes are placed on KEGG's reference pathway by orthology. The organism may not use every step.
Class: Metabolism > Metabolism of cofactors and vitamins

Thiamine biosynthesis, prokaryotes, AIR (+ DXP/glycine) => TMP/TPP (module M00895, partly present)
1) Sulfur-carrier protein => Adenylyl-[sulfur-carrier protein]. Reaction R07459. No gene is listed for this step.
2) Adenylyl-[sulfur-carrier protein] => Thiocarboxy-[sulfur-carrier protein]. Reaction R07461. No gene is listed for this step.
3) New starting compound: Glycine => Iminoglycine. Glycine + Oxygen <=> Iminoglycine + Hydrogen peroxide (R07463, EC 1.4.3.19). Catalysed by glycine oxidase: HGD76_03335.
4) 1-Deoxy-D-xylulose 5-phosphate + Iminoglycine + Thiocarboxy-[sulfur-carrier protein] => 2-[(2R,5Z)-2-Carboxy-4-methylthiazol-5(2H)-ylidene]ethyl phosphate. 1-Deoxy-D-xylulose 5-phosphate + Iminoglycine + Thiocarboxy-[sulfur-carrier protein] <=> 2-[(2R,5Z)-2-Carboxy-4-methylthiazol-5(2H)-ylidene]ethyl phosphate + Sulfur-carrier protein + 2 H2O (R10247, EC 2.8.1.10). Catalysed by thiazole synthase: thiO (HGD76_21845).
5) 2-[(2R,5Z)-2-Carboxy-4-methylthiazol-5(2H)-ylidene]ethyl phosphate => 2-(2-Carboxy-4-methylthiazol-5-yl)ethyl phosphate. Reaction R09977. No gene is listed for this step.
6) New starting compound: Aminoimidazole ribotide => 4-Amino-2-methyl-5-(phosphooxymethyl)pyrimidine. Aminoimidazole ribotide + S-Adenosyl-L-methionine <=> 4-Amino-2-methyl-5-(phosphooxymethyl)pyrimidine + 5'-Deoxyadenosine + L-Methionine + Formate + CO (R03472, EC 4.1.99.17). Catalysed by phosphomethylpyrimidine synthase: thiC (HGD76_00140).
7) 4-Amino-2-methyl-5-(phosphooxymethyl)pyrimidine => 4-Amino-5-hydroxymethyl-2-methylpyrimidine diphosphate. ATP + 4-Amino-2-methyl-5-(phosphooxymethyl)pyrimidine <=> ADP + 4-Amino-5-hydroxymethyl-2-methylpyrimidine diphosphate (R04509, EC 2.7.4.7). Catalysed by hydroxymethylpyrimidine/phosphomethylpyrimidine kinase: thiD (HGD76_15475).
8) 4-Amino-5-hydroxymethyl-2-methylpyrimidine diphosphate + 2-(2-Carboxy-4-methylthiazol-5-yl)ethyl phosphate => Thiamin monophosphate. 4-Amino-5-hydroxymethyl-2-methylpyrimidine diphosphate + 2-(2-Carboxy-4-methylthiazol-5-yl)ethyl phosphate <=> Thiamin monophosphate + Diphosphate + CO2 (R10712, EC 2.5.1.3). Catalysed by thiamine-phosphate pyrophosphorylase: HGD76_00505.
9) Thiamin monophosphate => Thiamin diphosphate. ATP + Thiamin monophosphate <=> ADP + Thiamin diphosphate (R00617, EC 2.7.4.16). Catalysed by thiamine-monophosphate kinase: HGD76_19180.

Thiamine salvage pathway, HMP/HET => TMP (module M00899, partly present)
1) 5-(2-Hydroxyethyl)-4-methylthiazole => 4-Methyl-5-(2-phosphooxyethyl)thiazole. Reaction R04448. No gene is listed for this step.
2) New starting compound: 4-Amino-5-hydroxymethyl-2-methylpyrimidine => 4-Amino-2-methyl-5-(phosphooxymethyl)pyrimidine. ATP + 4-Amino-5-hydroxymethyl-2-methylpyrimidine <=> ADP + 4-Amino-2-methyl-5-(phosphooxymethyl)pyrimidine (R03471, EC 2.7.1.49). Catalysed by hydroxymethylpyrimidine/phosphomethylpyrimidine kinase: thiD.
3) 4-Amino-2-methyl-5-(phosphooxymethyl)pyrimidine => 4-Amino-5-hydroxymethyl-2-methylpyrimidine diphosphate. Reaction R04509 (thiD), as in step 7 of module M00895.
4) 4-Amino-5-hydroxymethyl-2-methylpyrimidine diphosphate + 4-Methyl-5-(2-phosphooxyethyl)thiazole => Thiamin monophosphate. 4-Amino-5-hydroxymethyl-2-methylpyrimidine diphosphate + 4-Methyl-5-(2-phosphooxyethyl)thiazole <=> Diphosphate + Thiamin monophosphate (R03223, EC 2.5.1.3). Catalysed by thiamine-phosphate pyrophosphorylase: HGD76_00505.

Further reactions
Thiamin monophosphate => Thiamine. Thiamin monophosphate + H2O <=> Thiamine + Orthophosphate (R02135, EC 3.1.3.100). Catalysed by ribosome biogenesis GTPase / thiamine phosphate phosphatase: rsgA (HGD76_23895).
Thiamin diphosphate => Thiamin monophosphate. Thiamin diphosphate + H2O <=> Thiamin monophosphate + Orthophosphate (R00615, EC 3.6.1.-). Catalysed by ribosome biogenesis GTPase / thiamine phosphate phosphatase: rsgA.
Thiamin diphosphate => Thiamin triphosphate. Thiamin diphosphate + ADP <=> Thiamin triphosphate + AMP (R11319, EC 2.7.4.3). Catalysed by adenylate kinase: HGD76_06540, HGD76_09935.
Thiamine => 4-Amino-5-hydroxymethyl-2-methylpyrimidine + 5-(2-Hydroxyethyl)-4-methylthiazole. Thiamine + H2O <=> 4-Amino-5-hydroxymethyl-2-methylpyrimidine + 5-(2-Hydroxyethyl)-4-methylthiazole + H+ (R02133, EC 3.5.99.2). Catalysed by thiaminase (transcriptional activator TenA): HGD76_24600.
4-Amino-5-aminomethyl-2-methylpyrimidine => 4-Amino-5-hydroxymethyl-2-methylpyrimidine. 4-Amino-5-aminomethyl-2-methylpyrimidine + H2O <=> 4-Amino-5-hydroxymethyl-2-methylpyrimidine + Ammonia (R09993, EC 3.5.99.2). Catalysed by thiaminase (transcriptional activator TenA): HGD76_24600.
D-Glyceraldehyde 3-phosphate + Pyruvate => 1-Deoxy-D-xylulose 5-phosphate. Pyruvate + D-Glyceraldehyde 3-phosphate <=> 1-Deoxy-D-xylulose 5-phosphate + CO2 (R05636, EC 2.2.1.7). Catalysed by 1-deoxy-D-xylulose-5-phosphate synthase: HGD76_01910.
[Enzyme]-cysteine + L-Cysteine => [Enzyme]-S-sulfanylcysteine. [Enzyme]-cysteine + L-Cysteine <=> [Enzyme]-S-sulfanylcysteine + L-Alanine (R07460, EC 2.8.1.7). Catalysed by cysteine desulfurase: nifS (HGD76_02085), HGD76_08275, HGD76_09465.
